Organism: Salinicoccus hispanicus. Proteins placed by automatic annotation (unreviewed entries).

Sub-pathway: iminoaspartate from L-aspartate (dehydrogenase route)
Step 1 of 1: aspartate dehydrogenase (EC 1.4.1.21). Genes: nadX (GQ671_07190, A0A6N8TZS3)
  L-aspartate + NAD(+) + H2O = oxaloacetate + NH4(+) + NADH + H(+) [RHEA:11788]
  L-aspartate + NADP(+) + H2O = oxaloacetate + NH4(+) + NADPH + H(+) [RHEA:11784]

Sub-pathway: nicotinate D-ribonucleotide from nicotinate
Step 1 of 1: nicotinate phosphoribosyltransferase (EC 6.3.4.21). Genes: GQ671_11780 (A0A6N8U603)
  5-phospho-alpha-D-ribose 1-diphosphate + nicotinate + ATP + H2O = nicotinate beta-D-ribonucleotide + ADP + phosphate + diphosphate [RHEA:36163]

Sub-pathway: deamido-NAD(+) from nicotinate D-ribonucleotide
Step 1 of 1: nicotinate-nucleotide adenylyltransferase (EC 2.7.7.18). Genes: nadD (GQ671_01980, A0A6N8TVX0)
  nicotinate beta-D-ribonucleotide + ATP + H(+) = deamido-NAD(+) + diphosphate [RHEA:22860]

Sub-pathway: NAD(+) from deamido-NAD(+) (ammonia route)
Step 1 of 1: NAD(+) synthase (EC 6.3.1.5). Genes: nadE (GQ671_11775, A0A6N8U1L3)
  deamido-NAD(+) + NH4(+) + ATP = AMP + diphosphate + NAD(+) + H(+) [RHEA:21188]

Sub-pathway: quinolinate from L-kynurenine
Step 2 of 3: kynureninase (EC 3.7.1.3). Genes: kynU (GQ671_11295, A0A6N8U6A6)
  L-kynurenine + H2O = anthranilate + L-alanine + H(+) [RHEA:16813]
  3-hydroxy-L-kynurenine + H2O = 3-hydroxyanthranilate + L-alanine + H(+) [RHEA:25143]

Pathway: NAD(+) biosynthesis (cofactor biosynthesis) in Salinicoccus hispanicus.
